Organism: Carica papaya
Source: MapMan bin assignment (PLAZA 5.0)

Genes assigned to this bin (3):
- Cpa.g.sc62.60
- Cpa.g.sc103.41
- Cpa.g.sc146.43

MapMan bin: Cell cycle organisation > cytokinesis > phragmoplast microtubule organization > phragmoplast integrity regulator (Kinesin-12)
Identifier: 13.4.3.7
Parent bin: Cell cycle organisation > cytokinesis > phragmoplast microtubule organization
